Pathway: Fatty acid elongation - Bombus huntii (Hunt bumble bee)
KEGG pathway bhun00062
Organism: Bombus huntii (Hunt bumble bee) (Eukaryotes > Animals > Insects > Hymenoptera)
Derived from the reference map by orthology, which does not show that the pathway is active here.
Class: Metabolism > Lipid metabolism

Fatty acid elongation in mitochondria (module M00085, complete in this genome)
1) Acyl-CoA + Acetyl-CoA => 3-Oxoacyl-CoA. Acyl-CoA + Acetyl-CoA <=> CoA + 3-Oxoacyl-CoA (R00391, EC 2.3.1.16). Catalysed by acetyl-CoA acyltransferase 2: yip2 (126866371); acetyl-CoA acyltransferase: Mtpbeta (126867637).
2) 3-Oxoacyl-CoA <=> (3S)-3-Hydroxyacyl-CoA. (3S)-3-Hydroxyacyl-CoA + NAD+ <=> 3-Oxoacyl-CoA + NADH + H+ (R01778, EC 1.1.1.211). Catalysed by enoyl-CoA hydratase / long-chain 3-hydroxyacyl-CoA dehydrogenase: Mtpalpha (126864222).
3) (3S)-3-Hydroxyacyl-CoA <=> trans-2,3-Dehydroacyl-CoA. (3S)-3-Hydroxyacyl-CoA <=> trans-2,3-Dehydroacyl-CoA + H2O (R02685, EC 4.2.1.17). Catalysed by enoyl-CoA hydratase: Echs1 (126874722); enoyl-CoA hydratase / long-chain 3-hydroxyacyl-CoA dehydrogenase: Mtpalpha.
4) trans-2,3-Dehydroacyl-CoA => Acyl-CoA. Acyl-CoA + NADP+ <=> trans-2,3-Dehydroacyl-CoA + NADPH + H+ (R07162, EC 1.3.1.38). Catalysed by mitochondrial enoyl-[acyl-carrier protein] reductase / trans-2-enoyl-CoA reductase: 126873477.
5) From the substrate of step 1: Butanoyl-CoA + Acetyl-CoA => 3-Oxohexanoyl-CoA. Acetyl-CoA + Butanoyl-CoA <=> CoA + 3-Oxohexanoyl-CoA (R01177, EC 2.3.1.16). Catalysed by acetyl-CoA acyltransferase 2: yip2; acetyl-CoA acyltransferase: Mtpbeta.
6) 3-Oxohexanoyl-CoA <=> (S)-Hydroxyhexanoyl-CoA. (S)-Hydroxyhexanoyl-CoA + NAD+ <=> 3-Oxohexanoyl-CoA + NADH + H+ (R04748, EC 1.1.1.211). Catalysed by enoyl-CoA hydratase / long-chain 3-hydroxyacyl-CoA dehydrogenase: Mtpalpha.
7) (S)-Hydroxyhexanoyl-CoA <=> trans-Hex-2-enoyl-CoA. (S)-Hydroxyhexanoyl-CoA <=> trans-Hex-2-enoyl-CoA + H2O (R04749, EC 4.2.1.17). Catalysed by enoyl-CoA hydratase: Echs1; enoyl-CoA hydratase / long-chain 3-hydroxyacyl-CoA dehydrogenase: Mtpalpha.
8) trans-Hex-2-enoyl-CoA => Hexanoyl-CoA. trans-Hex-2-enoyl-CoA + NADPH + H+ <=> Hexanoyl-CoA + NADP+ (R06985, EC 1.3.1.38). Catalysed by mitochondrial enoyl-[acyl-carrier protein] reductase / trans-2-enoyl-CoA reductase: 126873477.
9) Hexanoyl-CoA + Acetyl-CoA => 3-Oxooctanoyl-CoA. Hexanoyl-CoA + Acetyl-CoA <=> CoA + 3-Oxooctanoyl-CoA (R04747, EC 2.3.1.16). Catalysed by acetyl-CoA acyltransferase 2: yip2; acetyl-CoA acyltransferase: Mtpbeta.
10) 3-Oxooctanoyl-CoA <=> (S)-3-Hydroxyoctanoyl-CoA. (S)-3-Hydroxyoctanoyl-CoA + NAD+ <=> 3-Oxooctanoyl-CoA + NADH + H+ (R04745, EC 1.1.1.211). Catalysed by enoyl-CoA hydratase / long-chain 3-hydroxyacyl-CoA dehydrogenase: Mtpalpha.
11) (S)-3-Hydroxyoctanoyl-CoA <=> trans-Oct-2-enoyl-CoA. (S)-3-Hydroxyoctanoyl-CoA <=> trans-Oct-2-enoyl-CoA + H2O (R04746, EC 4.2.1.17). Catalysed by enoyl-CoA hydratase: Echs1; enoyl-CoA hydratase / long-chain 3-hydroxyacyl-CoA dehydrogenase: Mtpalpha.
12) trans-Oct-2-enoyl-CoA => Octanoyl-CoA. Octanoyl-CoA + NADP+ <=> trans-Oct-2-enoyl-CoA + NADPH + H+ (R03776, EC 1.3.1.38). Catalysed by mitochondrial enoyl-[acyl-carrier protein] reductase / trans-2-enoyl-CoA reductase: 126873477.
13) Octanoyl-CoA + Acetyl-CoA => 3-Oxodecanoyl-CoA. Octanoyl-CoA + Acetyl-CoA <=> CoA + 3-Oxodecanoyl-CoA (R03778, EC 2.3.1.16). Catalysed by acetyl-CoA acyltransferase 2: yip2; acetyl-CoA acyltransferase: Mtpbeta.
14) 3-Oxodecanoyl-CoA <=> (S)-Hydroxydecanoyl-CoA. (S)-Hydroxydecanoyl-CoA + NAD+ <=> 3-Oxodecanoyl-CoA + NADH + H+ (R04743, EC 1.1.1.211). Catalysed by enoyl-CoA hydratase / long-chain 3-hydroxyacyl-CoA dehydrogenase: Mtpalpha.
15) (S)-Hydroxydecanoyl-CoA <=> trans-Dec-2-enoyl-CoA. (S)-Hydroxydecanoyl-CoA <=> trans-Dec-2-enoyl-CoA + H2O (R04744, EC 4.2.1.17). Catalysed by enoyl-CoA hydratase: Echs1; enoyl-CoA hydratase / long-chain 3-hydroxyacyl-CoA dehydrogenase: Mtpalpha.
16) trans-Dec-2-enoyl-CoA => Decanoyl-CoA. Decanoyl-CoA + NADP+ <=> trans-Dec-2-enoyl-CoA + NADPH + H+ (R04753, EC 1.3.1.38). Catalysed by mitochondrial enoyl-[acyl-carrier protein] reductase / trans-2-enoyl-CoA reductase: 126873477.
17) Decanoyl-CoA + Acetyl-CoA => 3-Oxododecanoyl-CoA. Decanoyl-CoA + Acetyl-CoA <=> CoA + 3-Oxododecanoyl-CoA (R04742, EC 2.3.1.16). Catalysed by acetyl-CoA acyltransferase 2: yip2; acetyl-CoA acyltransferase: Mtpbeta.
18) 3-Oxododecanoyl-CoA <=> (S)-3-Hydroxydodecanoyl-CoA. (S)-3-Hydroxydodecanoyl-CoA + NAD+ <=> 3-Oxododecanoyl-CoA + NADH + H+ (R04741, EC 1.1.1.211). Catalysed by enoyl-CoA hydratase / long-chain 3-hydroxyacyl-CoA dehydrogenase: Mtpalpha.
19) (S)-3-Hydroxydodecanoyl-CoA <=> 2-trans-Dodecenoyl-CoA. (S)-3-Hydroxydodecanoyl-CoA <=> 2-trans-Dodecenoyl-CoA + H2O (R04170, EC 4.2.1.17). Catalysed by enoyl-CoA hydratase: Echs1; enoyl-CoA hydratase / long-chain 3-hydroxyacyl-CoA dehydrogenase: Mtpalpha.
20) 2-trans-Dodecenoyl-CoA => Lauroyl-CoA. Lauroyl-CoA + NADP+ <=> 2-trans-Dodecenoyl-CoA + NADPH + H+ (R03856, EC 1.3.1.38). Catalysed by mitochondrial enoyl-[acyl-carrier protein] reductase / trans-2-enoyl-CoA reductase: 126873477.
21) Lauroyl-CoA + Acetyl-CoA => 3-Oxotetradecanoyl-CoA. Lauroyl-CoA + Acetyl-CoA <=> CoA + 3-Oxotetradecanoyl-CoA (R03858, EC 2.3.1.16). Catalysed by acetyl-CoA acyltransferase 2: yip2; acetyl-CoA acyltransferase: Mtpbeta.
22) 3-Oxotetradecanoyl-CoA <=> (S)-3-Hydroxytetradecanoyl-CoA. (S)-3-Hydroxytetradecanoyl-CoA + NAD+ <=> 3-Oxotetradecanoyl-CoA + NADH (R04739, EC 1.1.1.211). Catalysed by enoyl-CoA hydratase / long-chain 3-hydroxyacyl-CoA dehydrogenase: Mtpalpha.
23) (S)-3-Hydroxytetradecanoyl-CoA <=> trans-Tetradec-2-enoyl-CoA. (S)-3-Hydroxytetradecanoyl-CoA <=> trans-Tetradec-2-enoyl-CoA + H2O (R04740, EC 4.2.1.17). Catalysed by enoyl-CoA hydratase: Echs1; enoyl-CoA hydratase / long-chain 3-hydroxyacyl-CoA dehydrogenase: Mtpalpha.
24) trans-Tetradec-2-enoyl-CoA => Tetradecanoyl-CoA. Tetradecanoyl-CoA + NADP+ <=> trans-Tetradec-2-enoyl-CoA + NADPH + H+ (R03989, EC 1.3.1.38). Catalysed by mitochondrial enoyl-[acyl-carrier protein] reductase / trans-2-enoyl-CoA reductase: 126873477.
25) Tetradecanoyl-CoA + Acetyl-CoA => 3-Oxopalmitoyl-CoA. Tetradecanoyl-CoA + Acetyl-CoA <=> CoA + 3-Oxopalmitoyl-CoA (R03991, EC 2.3.1.16). Catalysed by acetyl-CoA acyltransferase 2: yip2; acetyl-CoA acyltransferase: Mtpbeta.
26) 3-Oxopalmitoyl-CoA <=> (S)-3-Hydroxyhexadecanoyl-CoA. (S)-3-Hydroxyhexadecanoyl-CoA + NAD+ <=> 3-Oxopalmitoyl-CoA + NADH + H+ (R04737, EC 1.1.1.211). Catalysed by enoyl-CoA hydratase / long-chain 3-hydroxyacyl-CoA dehydrogenase: Mtpalpha.
27) (S)-3-Hydroxyhexadecanoyl-CoA <=> trans-Hexadec-2-enoyl-CoA. (S)-3-Hydroxyhexadecanoyl-CoA <=> trans-Hexadec-2-enoyl-CoA + H2O (R04738, EC 4.2.1.17). Catalysed by enoyl-CoA hydratase: Echs1; enoyl-CoA hydratase / long-chain 3-hydroxyacyl-CoA dehydrogenase: Mtpalpha.
28) trans-Hexadec-2-enoyl-CoA => Palmitoyl-CoA. Palmitoyl-CoA + NADP+ <=> trans-Hexadec-2-enoyl-CoA + NADPH + H+ (R01278, EC 1.3.1.38). Catalysed by mitochondrial enoyl-[acyl-carrier protein] reductase / trans-2-enoyl-CoA reductase: 126873477.

Further reactions
* Palmitoyl-CoA => Hexadecanoic acid. Palmitoyl-CoA + H2O <=> CoA + Hexadecanoic acid (R01274, EC 3.1.2.22). Catalysed by palmitoyl-protein thioesterase: Ppt1 (126863709), Ppt2 (126872567).
* Malonyl-CoA + Very-long-chain acyl-CoA => Very-long-chain 3-oxoacyl-CoA. Very-long-chain acyl-CoA + Malonyl-CoA <=> Very-long-chain 3-oxoacyl-CoA + CO2 + CoA (R10825, EC 2.3.1.199). Catalysed by elongation of very long chain fatty acids protein 6: 126866301, 126866501, 126874201, 126874204, 126874207, Baldspot (126874254), 126874327, 126874328, 126876579, 126876606, 126877023, 126877150; elongation of very long chain fatty acids protein 4: 126874030; elongation of very long chain fatty acids protein 7: 126871030, 126871031, sit (126871170), 126871172, 126871489, 126871809.
* Very-long-chain 3-oxoacyl-CoA => Very-long-chain (3R)-3-hydroxyacyl-CoA. Very-long-chain (3R)-3-hydroxyacyl-CoA + NADP+ <=> Very-long-chain 3-oxoacyl-CoA + NADPH + H+ (R10826, EC 1.1.1.330). Catalysed by 17beta-estradiol 17-dehydrogenase / very-long-chain 3-oxoacyl-CoA reductase: 126867571, 126873371.
* Very-long-chain (3R)-3-hydroxyacyl-CoA => Very-long-chain trans-2,3-dehydroacyl-CoA. Very-long-chain (3R)-3-hydroxyacyl-CoA <=> Very-long-chain trans-2,3-dehydroacyl-CoA + H2O (R10827, EC 4.2.1.134). Catalysed by very-long-chain (3R)-3-hydroxyacyl-CoA dehydratase: Hacd1 (126867071), Hacd2 (126870342).
* Very-long-chain trans-2,3-dehydroacyl-CoA => Long-chain acyl-CoA. Very-long-chain acyl-CoA + NADP+ <=> Very-long-chain trans-2,3-dehydroacyl-CoA + NADPH + H+ (R10828, EC 1.3.1.93). Catalysed by very-long-chain enoyl-CoA reductase: Sc2 (126872107).

Modules complete in this genome
* Fatty acid elongation in endoplasmic reticulum (M00415)
* Fatty acid elongation in mitochondria (M00085)
